Tetrahydrofolate interconversion in Streptomyces mangrovi

Class: One-carbon metabolism. Proteins placed by automatic annotation (unreviewed entries).

Member: glycine hydroxymethyltransferase (EC 2.1.2.1). Genes: glyA (SAMN05192584_10256, A0A1I3UZW1), glyA (SAMN05192584_107156, A0A1I4AXY4)
  (6R)-5,10-methylene-5,6,7,8-tetrahydrofolate + glycine + H2O = (6S)-5,6,7,8-tetrahydrofolate + L-serine [RHEA:15481]
Member: methylenetetrahydrofolate reductase (NADH) (EC 1.5.1.54); methylenetetrahydrofolate reductase [NAD(P)H] (EC 1.5.1.20). Genes: SAMN05192584_103250 (A0A1I3WGP5), SAMN05192584_1572 (A0A1I4MQR6)
  (6S)-5-methyl-5,6,7,8-tetrahydrofolate + NAD(+) = (6R)-5,10-methylene-5,6,7,8-tetrahydrofolate + NADH + H(+) [RHEA:19821]
Member: methylenetetrahydrofolate dehydrogenase (NADP(+)) (EC 1.5.1.5); methenyltetrahydrofolate cyclohydrolase (EC 3.5.4.9). Genes: folD (SAMN05192584_115104, A0A1I4G5V3)
  (6R)-5,10-methylene-5,6,7,8-tetrahydrofolate + NADP(+) = (6R)-5,10-methenyltetrahydrofolate + NADPH [RHEA:22812]
  (6R)-5,10-methenyltetrahydrofolate + H2O = (6R)-10-formyltetrahydrofolate + H(+) [RHEA:23700]
